A KEGG organism pathway
Organism: Natrarchaeobaculum aegyptiacum (Prokaryotes > Archaea > Methanobacteriota > Natrarchaeobaculum)
Derived from the reference map by orthology, which does not show that the pathway is active here.

Reactions:
Acrylic acid => Propenoyl-CoA. Acetyl-CoA + Acrylic acid <=> Acetate + Propenoyl-CoA (R05509, EC 2.8.3.12). Catalysed by glutaconate CoA-transferase, subunit A: B1756_07210; glutaconate CoA-transferase, subunit B: B1756_07215.
Acrylamide => Acrylic acid. Acrylic acid + Ammonia <=> Acrylamide + H2O (R05551, EC 3.5.1.4). Catalysed by amidase: B1756_01010, B1756_15990, amiE (B1756_00445), B1756_07035.
2-Phenylacetamide => Phenylacetic acid. 2-Phenylacetamide + H2O <=> Phenylacetic acid + Ammonia (R02540, EC 3.5.1.4). Catalysed by amidase: B1756_01010, B1756_15990, amiE, B1756_07035.
Phenylacetonitrile => Phenylacetic acid. Phenylacetonitrile + 2 H2O <=> Phenylacetic acid + Ammonia (R07855, EC 3.5.5.1). Catalysed by nitrilase: B1756_18010.

Name of this pathway: Styrene degradation - Natrarchaeobaculum aegyptiacum
KEGG pathway naj00643
Class: Metabolism > Xenobiotics biodegradation and metabolism
